Organism: Asparagus officinalis
Source: MapMan bin assignment (PLAZA 5.0)

Genes assigned to this bin (4):
evm.TU.AsparagusV1_01.2745.V1.1, evm.TU.AsparagusV1_03.43.V1.1, evm.TU.AsparagusV1_04.1921.V1.1, evm.TU.AsparagusV1_07.3608.V1.1

MapMan bin: RNA biosynthesis > transcriptional regulation > Homeobox  transcription factor superfamily > transcription factor (zf-HD)
Identifier: 15.5.3.12
Parent bin: RNA biosynthesis > transcriptional regulation > Homeobox  transcription factor superfamily
